EMBL GEMs Pseudoclavibacter helvolus G8: Alternate Carbon Metabolism
Organism: Pseudoclavibacter helvolus G8
77 reactions and 64 genes.
The model file names no subsystems; reactions are grouped by the subsystem or pathway that their identifiers have in BiGG, VMH, KEGG or MetaCyc, so a group may be only a fragment of its pathway.

reaction | equation | compartment | EC | gene rule | PMID
2HH24DDH1: 2hh24dd hydratase | H2O + 2-Hydroxyhepta-2-4-dienedioate → 2,4-Dihydroxyhept-2-enedioate | cytosol | - | WP_068494942.1 | -
DHEDAA: 2,4-dihydroxyhept-2-ene-1,7-dioic acid aldolase | 2,4-Dihydroxyhept-2-enedioate → Pyruvate + Succinic semialdehyde | cytosol | 4.1.2.52 | - | -
MCITL2: Methylisocitrate lyase | Methylisocitrate ⇌ Pyruvate + Succinate | cytosol | 4.1.3.30 | WP_068493829.1 | -
5DGLCNR: 5-dehydro-D-gluconate reductase | 5-Dehydro-D-gluconate + H+ + NADPH ⇌ D-Gluconate + NADP+ | cytosol | 1.1.1.69 | WP_068495459.1 | -
GNK: Gluconokinase | ATP + D-Gluconate → 6-Phospho-D-gluconate + ADP + H+ | cytosol | 2.7.1.12 | WP_068493601.1 or WP_068495451.1 | -
AB6PGH: Arbutin 6-phosphate glucohydrolase | Arbutin 6-phosphate + H2O → D-Glucose 6-phosphate + Hydroquinone | cytosol | 3.2.1.86 | WP_068494053.1 or WP_068495017.1 | -
PGMT: Phosphoglucomutase | D-Glucose 1-phosphate ⇌ D-Glucose 6-phosphate | cytosol | 5.4.2.5 | WP_068477902.1 or WP_068492329.1 | -
ACNML: N-Acetylneuraminate lyase | N-Acetylneuraminate → N-Acetyl-D-mannosamine + Pyruvate | cytosol | 4.1.3.3 | - | -
AMANK: N-acetyl-D-mannosamine kinase | N-Acetyl-D-mannosamine + ATP → N-Acetyl-D-mannosamine 6-phosphate + ADP + H+ | cytosol | 2.7.1.60 | - | -
AMANAPEr: N-acetylmannosamine 6-phosphate epimerase | N-Acetyl-D-mannosamine 6-phosphate ⇌ N-Acetyl-D-glucosamine 6-phosphate | cytosol | 5.1.3.9 | - | -
AGDC: N-acetylglucosamine-6-phosphate deacetylase | N-Acetyl-D-glucosamine 6-phosphate + H2O → Acetate + D-Glucosamine 6-phosphate | cytosol | 3.5.1.25 | WP_068493501.1 | -
G6PDA: Glucosamine-6-phosphate deaminase | D-Glucosamine 6-phosphate + H2O → D-Fructose 6-phosphate + Ammonium | cytosol | 3.5.99.6 | WP_068493499.1 | -
F6PP: D-fructose 6-phosphate phosphatase | D-Fructose 6-phosphate + H2O → D-Fructose + Phosphate | cytosol | - | WP_068495303.1 | -
HEX7: Hexokinase (D-fructose:ATP) | ATP + D-Fructose → ADP + D-Fructose 6-phosphate + H+ | cytosol | 2.7.1.4 | WP_082775061.1 | -
M1PD: Mannitol-1-phosphate 5-dehydrogenase | D-Mannitol 1-phosphate + NAD+ ⇌ D-Fructose 6-phosphate + H+ + NADH | cytosol | 1.1.1.17 | WP_068479225.1 | -
MAN6PI: Mannose-6-phosphate isomerase | D-Mannose 6-phosphate ⇌ D-Fructose 6-phosphate | cytosol | 5.3.1.8 | WP_068493320.1 or WP_068495435.1 | -
XYLI2: Xylose isomerase | D-Glucose ⇌ D-Fructose | cytosol | 5.3.1.5 | WP_068478453.1 | -
ALCD19: Alcohol dehydrogenase (glycerol) | D-Glyceraldehyde + H+ + NADH ⇌ Glycerol + NAD+ | cytosol | 1.1.1.72 | WP_068482096.1 | -
GLYCDx: Glycerol dehydrogenase | Glycerol + NAD+ → Dihydroxyacetone + H+ + NADH | cytosol | 1.1.1.6 | WP_068483557.1 | -
GLYK: Glycerol kinase | ATP + Glycerol → ADP + Glycerol 3-phosphate + H+ | cytosol | 2.7.1.30 | WP_068476334.1 | -
G3PD2: Glycerol-3-phosphate dehydrogenase (NADP) | Glycerol 3-phosphate + NADP+ ⇌ Dihydroxyacetone phosphate + H+ + NADPH | cytosol | 1.1.1.94 | WP_068484313.1 | -
RMPA: Rhamnulose-1-phosphate aldolase | L-Rhamnulose 1-phosphate ⇌ Dihydroxyacetone phosphate + L-Lactaldehyde | cytosol | 4.1.2.19 | - | -
LCADi: Lactaldehyde dehydrogenase | H2O + L-Lactaldehyde + NAD+ → 2 H+ + L-Lactate + NADH | cytosol | 1.2.1.22 | WP_068481835.1 or WP_068482096.1 | -
G3PT: Glycerol-3-phosphatase | Glycerol 3-phosphate + H2O → Glycerol + Phosphate | cytosol | 3.1.3.21 | WP_068495303.1 | -
ALDD19xr: Aldehyde dehydrogenase (phenylacetaldehyde, NAD) | H2O + NAD+ + Phenylacetaldehyde ⇌ 2 H+ + NADH + Phenylacetic acid | cytosol | 1.2.1.5 | - | -
ALDD3y: Aldehyde dehydrogenase (propanal, NADP) | H2O + NADP+ + Propanal → 2 H+ + NADPH + Propionate (n-C3:0) | cytosol | - | WP_068481835.1 | -
PPAKr: Propionate kinase | ADP + Propanoyl phosphate ⇌ ATP + Propionate (n-C3:0) | cytosol | 2.7.2.15 | WP_068482378.1 | -
ALLTAMH: Allantoate amidohydrolase | Allantoate + 2 H+ + 2 H2O → CO2 + 2 Ammonium + (-)-Ureidoglycolate | cytosol | 3.5.3.9 | WP_068492642.1 or WP_082805711.1 | -
ARGDr: Arginine deiminase | L-Arginine + H2O → L-Citrulline + Ammonium | cytosol | 3.5.3.6 | WP_068494333.1 | -
BGLA1: 6-phospho-beta-glucosidase | H2O + 6pgg c → D-Glucose 6-phosphate + D-Glucose | cytosol | - | WP_068494053.1 or WP_068495017.1 | -
CDGUNPD: 3,5-cyclic-nucleotide phosphodiesterase | H2O + Cyclic diguanosine monophosphate → H+ + 5-Phosphoguanylyl(3->5)guanosine | cytosol | - | WP_068479813.1 | -
DRBK: Deoxyribokinase | ATP + Deoxyribose → 2-Deoxy-D-ribose 5-phosphate + ADP + H+ | cytosol | 2.7.1.15 | WP_068495015.1 or WP_082805750.1 | -
DRPA: Deoxyribose-phosphate aldolase | 2-Deoxy-D-ribose 5-phosphate → Acetaldehyde + Glyceraldehyde 3-phosphate | cytosol | 4.1.2.4 | WP_068476563.1 | -
ALDD2x: Aldehyde dehydrogenase (acetaldehyde, NAD) | Acetaldehyde + H2O + NAD+ → Acetate + 2 H+ + NADH | cytosol | 1.2.1.5 | WP_068481835.1 | -
ALDD2y: Aldehyde dehydrogenase (acetaldehyde, NADP) | Acetaldehyde + H2O + NADP+ → Acetate + 2 H+ + NADPH | cytosol | 1.2.1.5 | WP_068481835.1 | -
FFSD: Beta-fructofuranosidase | H2O + Sucrose 6-phosphate → D-Fructose + D-Glucose 6-phosphate | cytosol | 3.2.1.26 | - | -
FORCT: Formyl-CoA Transferase | Formyl-CoA + Oxalate ⇌ Formate + Oxalyl-CoA | cytosol | 2.8.3.16 | WP_082805625.1 | -
FRUK: Fructose-1-phosphate kinase | ATP + D-Fructose 1-phosphate → ADP + D-Fructose 1,6-bisphosphate + H+ | cytosol | 2.7.1.56 | WP_068492445.1 | -
GALS3: A-galactosidase (melibiose) | H2O + Melibiose → D-Galactose + D-Glucose | cytosol | 3.2.1.22 | WP_068493687.1 | -
GALKr: Galactokinase | ATP + D-Galactose ⇌ ADP + Alpha-D-Galactose 1-phosphate + H+ | cytosol | 2.7.1.6 | WP_068482509.1 or WP_082805514.1 | -
HPYRI: Hydroxypyruvate isomerase | Hydroxypyruvate ⇌ 2-Hydroxy-3-oxopropanoate | cytosol | 5.3.1.22 | WP_068481709.1 | -
TRSARr: Tartronate semialdehyde reductase | 2-Hydroxy-3-oxopropanoate + H+ + NADH ⇌ (R)-Glycerate + NAD+ | cytosol | 1.1.1.60 | WP_068493427.1 or WP_068493599.1 | -
HPYRRx: Hydroxypyruvate reductase (NADH) | H+ + Hydroxypyruvate + NADH → (R)-Glycerate + NAD+ | cytosol | 1.1.1.81 | WP_068494343.1 or WP_068495453.1 | -
IDOND: L-idonate 5-dehydrogenase | 5-Dehydro-D-gluconate + H+ + NADH ⇌ L-Idonate + NAD+ | cytosol | 1.1.1.366 | WP_068493563.1 | -
IDOND2: L-indonate 5-dehydrogenase (NADP) | 5-Dehydro-D-gluconate + H+ + NADPH → L-Idonate + NADP+ | cytosol | 1.1.1.264 | WP_068493563.1 | -
INOSR: Ketoinositol reductase | Myo-Inositol + NADP+ ⇌ H+ + NADPH + 2-Inosose | cytosol | - | WP_068481703.1 or WP_068482406.1 | -
LACZ: B-galactosidase | H2O + Lactose → D-Galactose + D-Glucose | cytosol | 3.2.1.23 | WP_068479571.1 or WP_068482317.1 | -
LACZpp: B-galactosidase | H2O + Lactose → D-Galactose + D-Glucose | periplasm | 3.2.1.23 | - | -
MCITS: 2-methylcitrate synthase | H2O + Oxaloacetate + Propanoyl-CoA → 2-Methylcitrate + CoA + H+ | cytosol | 2.3.3.5 | - | -
MCITD: 2-methylcitrate dehydratase | 2-Methylcitrate → Cis-2-Methylaconitate + H2O | cytosol | 4.2.1.79 | WP_068493826.1 | -
MICITDr: 2-methylisocitrate dehydratase | Cis-2-Methylaconitate + H2O ⇌ Methylisocitrate | cytosol | 4.2.1.99 | - | -
MTI: Maltose trehalose isomerase | Trehalose ⇌ Maltose | cytosol | 5.4.99.16 | WP_068481002.1 | -
AMALT1: Amylomaltase (maltotriose) | Maltose + Maltotriose → D-Glucose + Maltotetraose | cytosol | 2.4.1.25 | WP_068494584.1 | -
AMALT2: Amylomaltase (maltotetraose) | Maltose + Maltotetraose → D-Glucose + Maltopentaose | cytosol | 2.4.1.25 | WP_068494584.1 | -
AMALT3: Amylomaltase (maltopentaose) | Maltose + Maltopentaose → D-Glucose + Maltohexaose | cytosol | 2.4.1.25 | WP_068494584.1 | -
AMALT4: Amylomaltase (maltohexaose) | Maltose + Maltohexaose → D-Glucose + Maltoheptaose | cytosol | 2.4.1.25 | WP_068494584.1 | -
MLTP1: Maltodextrin phosphorylase (maltopentaose) | Maltopentaose + Phosphate ⇌ D-Glucose 1-phosphate + Maltotetraose | cytosol | 2.4.1.1 | - | -
MLTG2: Maltodextrin glucosidase (maltotetraose) | H2O + Maltotetraose → D-Glucose + Maltotriose | cytosol | - | WP_068493761.1 | -
MLTG1: Maltodextrin glucosidase (maltotriose) | H2O + Maltotriose → D-Glucose + Maltose | cytosol | 3.2.1.20 | WP_068493761.1 | -
OP4ENH: 2-oxopent-4-enoate hydratase | H2O + 2-Oxopent-4-enoate → 4-Hydroxy-2-oxopentanoate | cytosol | 4.2.1.80 | - | -
PGLYCP: Phosphoglycolate phosphatase | 2-Phosphoglycolate + H2O → Glycolate + Phosphate | cytosol | 3.1.3.18 | WP_068492329.1 or WP_082775264.1 or WP_082805663.1 | -
GLYCTO2: Glycolate oxidase | Glycolate + Ubiquinone-8 → Glyoxylate + Ubiquinol-8 | cytosol | - | WP_082805677.1 | -
GLYCTO3: Glycolate oxidase | Glycolate + Menaquinone 8 → Glyoxylate + Menaquinol 8 | cytosol | - | WP_082805677.1 | -
GLYCTO4: Glycolate oxidase | 2-Demethylmenaquinone 8 + Glycolate → 2-Demethylmenaquinol 8 + Glyoxylate | cytosol | - | WP_082805677.1 | -
PMANM: Phosphomannomutase | D-Mannose 1-phosphate ⇌ D-Mannose 6-phosphate | cytosol | 5.4.2.8 | WP_068476875.1 or WP_068479232.1 or WP_068493315.1 | -
MN6PP: Mannose 6-phosphate phosphatase | H2O + D-Mannose 6-phosphate → D-Mannose + Phosphate | cytosol | - | WP_068477880.1 or WP_068495303.1 | -
HEX4: Hexokinase (D-mannose:ATP) | ATP + D-Mannose → ADP + H+ + D-Mannose 6-phosphate | cytosol | 2.7.1.7 | - | -
PTA2: Phosphate acetyltransferase | Phosphate + Propanoyl-CoA → CoA + Propanoyl phosphate | cytosol | 2.3.1.8 | - | -
RMI: L-rhamnose isomerase | L-Rhamnose ⇌ L-Rhamnulose | cytosol | 5.3.1.14 | WP_068495295.1 | -
RMK: Rhamnulokinase | ATP + L-Rhamnulose → ADP + H+ + L-Rhamnulose 1-phosphate | cytosol | 2.7.1.5 | WP_068495299.1 | -
SUCR: Sucrose hydrolyzing enzyme | H2O + Sucrose → D-Fructose + D-Glucose | cytosol | 3.2.1.48 | - | -
UDPG4E: UDPglucose 4-epimerase | UDPglucose ⇌ UDPgalactose | cytosol | 5.1.3.2 | WP_068476428.1 or WP_068477730.1 or WP_068479681.1 or WP_068494625.1 | -
VOR2b: 3-methyl-2-oxobutanoate dehydrogenase (ferredoxin) | 3-Methyl-2-oxobutanoate + CoA + Ferredoxin (oxidized form 4:2) ⇌ CO2 + H+ + Isobutyryl-CoA + Ferredoxin (reduced form 4:2) | cytosol | - | - | -
XYLI1: Xylose isomerase | D-Xylose ⇌ D-Xylulose | cytosol | 5.3.1.5 | WP_068478453.1 | -
XYLK: Xylulokinase | ATP + D-Xylulose → ADP + H+ + D-Xylulose 5-phosphate | cytosol | 2.7.1.17 | WP_068493807.1 | -
R5PP: Ribose 5-phosphate phosphatase | H2O + Alpha-D-Ribose 5-phosphate → Phosphate + D-Ribose | cytosol | - | WP_068495303.1 | -
RBK: Ribokinase | ATP + D-Ribose → ADP + H+ + Alpha-D-Ribose 5-phosphate | cytosol | 2.7.1.15 | WP_068493404.1 or WP_068495015.1 | -